3-deoxy-D-manno-octulosonate biosynthesis in Thiorhodococcus drewsii AZ1

Class: Carbohydrate biosynthesis. Proteins placed by automatic annotation (unreviewed entries).

Sub-pathway: 3-deoxy-D-manno-octulosonate from D-ribulose 5-phosphate
Step 2 of 3: 3-deoxy-8-phosphooctulonate synthase (EC 2.5.1.55). Genes: kdsA (ThidrDRAFT_3333, G2E4X0)
  D-arabinose 5-phosphate + phosphoenolpyruvate + H2O = 3-deoxy-alpha-D-manno-2-octulosonate-8-phosphate + phosphate [RHEA:14053]
